Virion - Herpesvirus - Drosophila navojoa
KEGG pathway dnv03266
Organism: Drosophila navojoa (Eukaryotes > Animals > Insects > Diptera)
Projected from a reference pathway through KEGG orthologs, so not all of it need apply to this organism.
Class: Genetic Information Processing > Information processing in viruses

[Genes]
* Ide (108650229): insulin-degrading enzyme [K01408; EC 3.4.24.56]
* Lerp (108652265): cation-independent mannose-6-phosphate receptor isoform X1 [K06564]
